Organism: Methanobacterium lacus AL-21, genome GCF_000191585.1 (Euryarchaeota); 1 of 5 orthologous groups of one pathway present.

- Lpd, Dihydrolipoyl dehydrogenase (COG1249; EC 1.8.1.4): METBO_RS10135 (WP_013645621.1, 432 aa)
  N(6)-[(R)-dihydrolipoyl]-L-lysyl-[protein] + NAD(+) = N(6)-[(R)-lipoyl]-L-lysyl-[protein] + NADH + H(+)
Not found in this genome: GcvP1 (COG0403), GcvP2 (COG1003), GcvT (COG0404), GcvH (COG0509)

Pathway or system: Glycine cleavage.
